L-valine degradation in Salipiger aestuarii

Class: Amino-acid degradation. Proteins placed by automatic annotation (unreviewed entries).

Member: 3-hydroxyisobutyrate dehydrogenase (EC 1.1.1.31). Genes: ATI53_100697 (A0A327YQC3)
  3-hydroxy-2-methylpropanoate + NAD(+) = 2-methyl-3-oxopropanoate + NADH + H(+) [RHEA:17681]
